EMBL GEMs Arabia massiliensis Marseille P3078: Nucleotide Salvage Pathway
Organism: Arabia massiliensis Marseille P3078
89 reactions and 45 genes.
The model file names no subsystems; reactions are grouped by the subsystem or pathway that their identifiers have in BiGG, VMH, KEGG or MetaCyc, so a group may be only a fragment of its pathway.

1. Adenylate kinase (ADK1), EC 2.7.4.3
   AMP + ATP <=> 2 ADP  (cytosol)
   Genes: WP_080803073.1

2. Adentylate kinase (GTP) (ADK3), EC 2.7.4.4
   AMP + GTP <=> ADP + GDP  (cytosol)
   Genes: WP_080803073.1

3. Adenylate cyclase (ADNCYC), EC 4.6.1.1
   ATP => CAMP + Diphosphate  (cytosol)
   Genes: WP_080801235.1

4. 3',5'-cyclic-nucleotide phosphodiesterase (PDE1), EC 3.1.4.53
   CAMP + H2O => AMP + H+  (cytosol)
   Genes: WP_080797488.1 or WP_080800373.1

5. Ap4A synthetase (AP4AS), EC 2.7.7
   2 ATP + H+ => P1,P4-Bis(5'-adenosyl) tetraphosphate + Diphosphate  (cytosol)
   Genes: WP_080798981.1

6. Ap4A hydrolase (AP4AH), EC 3.6.1.41
   P1,P4-Bis(5'-adenosyl) tetraphosphate + H2O => 2 ADP + 2 H+  (cytosol)

7. ATP amine hydrolysis (spontaneous) (ATPHs), EC 3.5.4.18
   ATP + H+ + H2O => ITP + Ammonium  (cytosol)
   Genes: none (spontaneous)

8. Adentylate kinase (ITP) (ADK4)
   AMP + ITP <=> ADP + IDP  (cytosol)
   Genes: WP_080803073.1

9. Nucleoside-triphosphatase (ITP) (NTP10), EC 3.6.1.5
   H2O + ITP => H+ + IDP + Phosphate  (cytosol)
   Genes: WP_080801185.1

10. Nucleoside triphosphate pyrophosphorylase (itp) (NTPP9), EC 3.6.1.8
   H2O + ITP => H+ + IMP + Diphosphate  (cytosol)
   Genes: WP_080797057.1 or WP_080801474.1

11. 5'-nucleotidase (IMP) (NTD11), EC 3.1.3.5
   H2O + IMP => Inosine + Phosphate  (cytosol)
   Genes: WP_080798666.1

12. Purine-nucleoside phosphorylase (Inosine) (PUNP5), EC 2.4.2.15
   Inosine + Phosphate <=> Hypoxanthine + Alpha-D-Ribose 1-phosphate  (cytosol)
   Genes: WP_080797108.1

13. Hypoxanthine dehydrogenase (HXAND), EC 1.17.1.4
   H2O + Hypoxanthine + Nicotinamide adenine dinucleotide => H+ + Nicotinamide adenine dinucleotide - reduced + Xanthine  (cytosol)
   Genes: WP_080799050.1

14. Purine-nucleoside phosphorylase (Xanthosine) (PUNP7), EC 2.4.2.1
   Phosphate + Xanthosine <=> Alpha-D-Ribose 1-phosphate + Xanthine  (cytosol)
   Genes: WP_080797108.1

15. Purine-nucleoside phosphorylase (Adenosine) (PUNP1), EC 2.4.2.1
   Adenosine + Phosphate <=> Adenine + Alpha-D-Ribose 1-phosphate  (cytosol)
   Genes: WP_080797108.1

16. Adenine deaminase (ADD), EC 3.5.4.2
   Adenine + H+ + H2O => Hypoxanthine + Ammonium  (cytosol)
   Genes: WP_080798034.1

17. Hypoxanthine phosphoribosyltransferase (Hypoxanthine) (HXPRT), EC 2.4.2.8
   Hypoxanthine + 5-Phospho-alpha-D-ribose 1-diphosphate => IMP + Diphosphate  (cytosol)
   Genes: WP_080801571.1

18. Purine-nucleoside phosphorylase (Deoxyinosine) (PUNP6), EC 2.4.2.4
   Deoxyinosine + Phosphate <=> 2-Deoxy-D-ribose 1-phosphate + Hypoxanthine  (cytosol)
   Genes: WP_080797108.1

19. Deoxyuridine phosphorylase (DURIPP), EC 2.4.2.4
   Deoxyuridine + Phosphate <=> 2-Deoxy-D-ribose 1-phosphate + Uracil  (cytosol)

20. Purine-nucleoside phosphorylase (Deoxyadenosine) (PUNP2), EC 2.4.2.1
   Deoxyadenosine + Phosphate <=> 2-Deoxy-D-ribose 1-phosphate + Adenine  (cytosol)
   Genes: WP_080797108.1

21. Purine-nucleoside phosphorylase (Deoxyguanosine) (PUNP4), EC 2.4.2.4
   Deoxyguanosine + Phosphate <=> 2-Deoxy-D-ribose 1-phosphate + Guanine  (cytosol)
   Genes: WP_080797108.1

22. Guanine phosphoribosyltransferase (GUAPRT), EC 2.4.2.8
   Guanine + 5-Phospho-alpha-D-ribose 1-diphosphate => GMP + Diphosphate  (cytosol)
   Genes: WP_080801571.1

23. Guanylate kinase (GMP:ATP) (GK1), EC 2.7.4.8
   ATP + GMP <=> ADP + GDP  (cytosol)
   Genes: WP_080797314.1

24. 5'-nucleotidase (GMP) (NTD9), EC 3.1.3.5
   GMP + H2O => Guanosine + Phosphate  (cytosol)
   Genes: WP_080798666.1 or WP_080800734.1

25. Purine-nucleoside phosphorylase (Guanosine) (PUNP3), EC 2.4.2.15
   Guanosine + Phosphate <=> Guanine + Alpha-D-Ribose 1-phosphate  (cytosol)
   Genes: WP_080797108.1

26. Uracil phosphoribosyltransferase (UPPRT), EC 2.4.2.9
   5-Phospho-alpha-D-ribose 1-diphosphate + Uracil => Diphosphate + UMP  (cytosol)
   Genes: WP_080797298.1 or WP_080798800.1

27. 5'-nucleotidase (UMP) (NTD2), EC 3.1.3.5
   H2O + UMP => Phosphate + Uridine  (cytosol)
   Genes: WP_080798666.1 or WP_080800734.1

28. Uridine kinase  ATPUridine (URIK1), EC 2.7.1.48
   ATP + Uridine => ADP + H+ + UMP  (cytosol)

29. UMP kinase (UMPK), EC 2.7.4.4
   ATP + UMP <=> ADP + UDP  (cytosol)
   Genes: WP_080797756.1 or WP_080799278.1

30. Xanthine dehydrogenase (XAND), EC 1.17.1.4
   H2O + Nicotinamide adenine dinucleotide + Xanthine => H+ + Nicotinamide adenine dinucleotide - reduced + Urate  (cytosol)
   Genes: WP_080799050.1

31. Xanthine phosphoribosyltransferase (XPPT), EC 2.4.2.8
   5-Phospho-alpha-D-ribose 1-diphosphate + Xanthine => Diphosphate + Xanthosine 5'-phosphate  (cytosol)
   Genes: WP_080800771.1

32. 5'-nucleotidase (XMP) (NTD10), EC 3.1.3.5
   H2O + Xanthosine 5'-phosphate => Phosphate + Xanthosine  (cytosol)
   Genes: WP_080798666.1 or WP_080800734.1

33. Cytosine deaminase (CSND), EC 3.5.4.1
   Cytosine + H+ + H2O => Ammonium + Uracil  (cytosol)
   Genes: WP_080800886.1

34. Cytidylate kinase (CMP) (CYTK1), EC 2.7.4.25
   ATP + CMP <=> ADP + CDP  (cytosol)
   Genes: WP_080797756.1

35. Nucleoside-diphosphate kinase (ATP:CDP) (NDPK3), EC 2.7.4.6
   ATP + CDP <=> ADP + CTP  (cytosol)
   Genes: WP_080798198.1

36. Nucleoside-triphosphatase (CTP) (NTP5), EC 3.6.1.5
   CTP + H2O => CDP + H+ + Phosphate  (cytosol)
   Genes: WP_080801185.1

37. Ribonucleoside-diphosphate reductase (CDP) (RNDR3), EC 1.17.4.1
   CDP + Reduced thioredoxin => DCDP + H2O + Oxidized thioredoxin  (cytosol)
   Genes: WP_080797096.1

38. Cytidylate kinase (dCMP) (CYTK2), EC 2.7.4.25
   ATP + DCMP <=> ADP + DCDP  (cytosol)
   Genes: WP_080797756.1

39. Nucleoside-diphosphate kinase (ATP:dCDP) (NDPK7), EC 2.7.4.6
   ATP + DCDP <=> ADP + DCTP  (cytosol)
   Genes: WP_080798198.1

40. Nucleoside triphosphate pyrophosphorylase (dctp) (NTPP3), EC 3.6.1.65
   DCTP + H2O => DCMP + H+ + Diphosphate  (cytosol)
   Genes: WP_080801474.1

41. 5'-nucleotidase (dCMP) (NTD3), EC 3.1.3.89
   DCMP + H2O => Deoxycytidine + Phosphate  (cytosol)
   Genes: WP_080800734.1

42. Nucleoside triphosphate pyrophosphorylase (ctp) (NTPP4), EC 3.6.1.8
   CTP + H2O => CMP + H+ + Diphosphate  (cytosol)
   Genes: WP_080801474.1

43. Ribonucleoside triphosphate reductase  CTP (RNTR3), EC 1.17.4.2
   CTP + Reduced thioredoxin => DCTP + H2O + Oxidized thioredoxin  (cytosol)
   Genes: WP_080799656.1 or WP_080799886.1

44. Diguanylate cyclase (DGUNC)
   2 GTP => 2 Diphosphate + Cyclic diguanosine monophosphate  (cytosol)
   Genes: WP_080797343.1 or WP_080798090.1 or WP_080798093.1 or WP_080799184.1 or WP_080800500.1 or WP_080800579.1 or WP_080800626.1 or WP_080800731.1 or WP_080800923.1 or WP_080801565.1 or WP_080801946.1 or WP_080803878.1 or WP_080803967.1

45. GTP diphosphohydrolase (GTPH1), EC 3.6.1.5
   GTP + 2 H2O => GMP + 2 H+ + 2 Phosphate  (cytosol)
   Genes: WP_080799868.1

46. GTP amine hydrolysis (spontaneous) (GTPHs)
   GTP + H+ + H2O => Ammonium + XTP  (cytosol)
   Genes: none (spontaneous)

47. Nucleoside triphosphate pyrophosphorylase (xtp) (NTPP11), EC 3.6.1.66
   H2O + XTP => H+ + Diphosphate + Xanthosine 5'-phosphate  (cytosol)
   Genes: WP_080797057.1

48. Guanylate cyclase (GUACYC), EC 4.6.1.2
   GTP => 3',5'-Cyclic GMP + Diphosphate  (cytosol)
   Genes: WP_080801235.1

49. 3',5'-cyclic-nucleotide phosphodiesterase (PDE4), EC 3.1.4.35
   3',5'-Cyclic GMP + H2O => GMP + H+  (cytosol)
   Genes: WP_080800373.1

50. Linear diguanylate phosphodiesterase (LDGUNPD)
   H2O + 5-Phosphoguanylyl(3->5)guanosine => 2 GMP + H+  (cytosol)

51. Nucleoside-diphosphate kinase (ATP:GDP) (NDPK1), EC 2.7.4.6
   ATP + GDP <=> ADP + GTP  (cytosol)
   Genes: WP_080798198.1

52. Nucleoside-diphosphate kinase (ATP:UDP) (NDPK2), EC 2.7.4.6
   ATP + UDP <=> ADP + UTP  (cytosol)
   Genes: WP_080798198.1

53. Nucleoside triphosphate pyrophosphorylase (utp) (NTPP8), EC 3.6.1.8
   H2O + UTP => H+ + Diphosphate + UMP  (cytosol)
   Genes: WP_080801474.1

54. Ribonucleoside triphosphate reductase  UTP (RNTR4), EC 1.17.4.2
   Reduced thioredoxin + UTP => DUTP + H2O + Oxidized thioredoxin  (cytosol)
   Genes: WP_080799656.1 or WP_080799886.1

55. DUTP diphosphatase (DUTPDP), EC 3.6.1.23
   DUTP + H2O => DUMP + H+ + Diphosphate  (cytosol)
   Genes: WP_080803670.1

56. 5'-nucleotidase (dUMP) (NTD1), EC 3.1.3.89
   DUMP + H2O => Deoxyuridine + Phosphate  (cytosol)
   Genes: WP_080800734.1

57. Deoxyuridine kinase (ATP:Deoxyuridine) (DURIK1), EC 2.7.1.21
   ATP + Deoxyuridine => ADP + DUMP + H+  (cytosol)

58. Thymidylate synthase (TMDS), EC 2.1.1.45
   DUMP + 5,10-Methylenetetrahydrofolate => 7,8-Dihydrofolate + DTMP  (cytosol)
   Genes: WP_080800437.1 or WP_080803778.1

59. DTMP kinase (DTMPK), EC 2.7.4.9
   ATP + DTMP <=> ADP + DTDP  (cytosol)
   Genes: WP_080798491.1

60. Nucleoside-diphosphate kinase (ATP:dTDP) (NDPK4), EC 2.7.4.6
   ATP + DTDP <=> ADP + DTTP  (cytosol)
   Genes: WP_080798198.1

61. Nucleoside triphosphate pyrophosphorylase (dttp) (NTPP7), EC 3.6.1.19
   DTTP + H2O => DTMP + H+ + Diphosphate  (cytosol)
   Genes: WP_080801474.1

62. 5'-nucleotidase (dTMP) (NTD5), EC 3.1.3.89
   DTMP + H2O => Phosphate + Thymidine  (cytosol)
   Genes: WP_080800734.1

63. Thymidine kinase (ATP:thymidine) (TMDK1), EC 2.7.1.21
   ATP + Thymidine => ADP + DTMP + H+  (cytosol)

64. Uridylate kinase (dUMP) (URIDK2r), EC 2.7.4.9
   ATP + DUMP <=> ADP + DUDP  (cytosol)
   Genes: WP_080797756.1

65. Nucleoside-diphosphate kinase (ATP:dUDP) (NDPK6), EC 2.7.4.6
   ATP + DUDP <=> ADP + DUTP  (cytosol)
   Genes: WP_080798198.1

66. Nicotinate-nucleotide adenylyltransferase (NNATr), EC 2.7.7.18
   ATP + H+ + Nicotinate D-ribonucleotide <=> Deamino-NAD+ + Diphosphate  (cytosol)
   Genes: WP_080797008.1

67. 5'-nucleotidase (CMP) (NTD4), EC 3.1.3.91
   CMP + H2O => Cytidine + Phosphate  (cytosol)
   Genes: WP_080798666.1 or WP_080800734.1

68. ATP:cytidine 5'-phosphotransferase (CYTDK1), EC 2.7.1.48
   ATP + Cytidine => ADP + CMP + H+  (cytosol)

69. 5'-nucleotidase (AMP) (NTD7), EC 3.1.3.5
   AMP + H2O => Adenosine + Phosphate  (cytosol)
   Genes: WP_080798666.1 or WP_080800734.1

70. Adenosine kinase (ADNK1), EC 2.7.1.74
   Adenosine + ATP => ADP + AMP + H+  (cytosol)
   Genes: WP_080803073.1

71. Nucleoside-triphosphatase (GTP) (NTP3), EC 3.6.5.6
   GTP + H2O => GDP + H+ + Phosphate  (cytosol)
   Genes: WP_080801185.1

72. Nucleoside triphosphate pyrophosphorylase (gtp) (NTPP2), EC 3.6.1.8
   GTP + H2O => GMP + H+ + Diphosphate  (cytosol)
   Genes: WP_080801474.1

73. Nucleoside triphosphate pyrophosphorylase (atp) (NTPP6), EC 3.6.1.8
   ATP + H2O => AMP + H+ + Diphosphate  (cytosol)
   Genes: WP_080801474.1

74. Ribonucleoside-diphosphate reductase (ADP) (RNDR1), EC 1.17.4.1
   ADP + Reduced thioredoxin => DADP + H2O + Oxidized thioredoxin  (cytosol)
   Genes: WP_080797096.1

75. Deoxyadenylate kinase (DADK), EC 2.7.4.3
   ATP + DAMP <=> ADP + DADP  (cytosol)
   Genes: WP_080803073.1

76. Nucleoside-diphosphate kinase (ATP:dADP) (NDPK8), EC 2.7.4.6
   ATP + DADP <=> ADP + DATP  (cytosol)
   Genes: WP_080798198.1

77. DATP amine hydrolysis (spontaneous) (DATPHs)
   DATP + H+ + H2O => DITP + Ammonium  (cytosol)
   Genes: none (spontaneous)

78. Nucleoside triphosphate pyrophosphorylase (ditp) (NTPP10), EC 3.6.1.66
   DITP + H2O => DIMP + H+ + Diphosphate  (cytosol)
   Genes: WP_080797057.1 or WP_080801474.1

79. 5'-nucleotidase (dIMP) (NTD12)
   DIMP + H2O => Deoxyinosine + Phosphate  (cytosol)

80. Nucleoside triphosphate pyrophosphorylase (datp) (NTPP5), EC 3.6.1.19
   DATP + H2O => DAMP + H+ + Diphosphate  (cytosol)
   Genes: WP_080801474.1

81. 5'-nucleotidase (dAMP) (NTD6), EC 3.1.3.89
   DAMP + H2O => Deoxyadenosine + Phosphate  (cytosol)
   Genes: WP_080800734.1

82. Ribonucleoside-diphosphate reductase (GDP) (RNDR2), EC 1.17.4.1
   GDP + Reduced thioredoxin => DGDP + H2O + Oxidized thioredoxin  (cytosol)
   Genes: WP_080797096.1

83. Nucleoside-diphosphate kinase (ATP:dGDP) (NDPK5), EC 2.7.4.6
   ATP + DGDP <=> ADP + DGTP  (cytosol)
   Genes: WP_080798198.1

84. Nucleoside triphosphate pyrophosphorylase (dgtp) (NTPP1), EC 3.6.1.19
   DGTP + H2O => DGMP + H+ + Diphosphate  (cytosol)
   Genes: WP_080801474.1

85. 5'-nucleotidase (dGMP) (NTD8), EC 3.1.3.89
   DGMP + H2O => Deoxyguanosine + Phosphate  (cytosol)
   Genes: WP_080800734.1

86. Nucleoside triphosphate tripolyhydrolase (NTPTP1), EC 3.1.5.1
   DGTP + H2O => Deoxyguanosine + Inorganic triphosphate  (cytosol)
   Genes: WP_080797531.1

87. Ribonucleoside-diphosphate reductase (UDP) (RNDR4), EC 1.17.4.1
   Reduced thioredoxin + UDP => DUDP + H2O + Oxidized thioredoxin  (cytosol)
   Genes: WP_080797096.1

88. Ribonucleoside triphosphate reductase  ATP (RNTR1), EC 1.17.4.2
   ATP + Reduced thioredoxin => DATP + H2O + Oxidized thioredoxin  (cytosol)
   Genes: WP_080799656.1 or WP_080799886.1

89. Ribonucleoside triphosphate reductase  GTP (RNTR2), EC 1.17.4.2
   GTP + Reduced thioredoxin => DGTP + H2O + Oxidized thioredoxin  (cytosol)
   Genes: WP_080799656.1 or WP_080799886.1